16S rRNA modification in Aminobacterium colombiense DSM 12261

Genome GCF_000025885.1 (Synergistota); 9 of 16 orthologous groups present.

- RsmA, 16S rRNA A1518 and A1519 N6-dimethyltransferase RsmA/KsgA/DIM1 (COG0030; EC 2.1.1.182): AMICO_RS05515 (WP_013048465.1, 276 aa)
- RsmB, 16S rRNA C967 or C1407 C5-methylase, RsmB/RsmF family (COG0144; EC 2.1.1.176): AMICO_RS01945 (WP_013047795.1, 442 aa)
- RsmD, 16S rRNA G966 N2-methylase RsmD (COG0742; EC 2.1.1.171): AMICO_RS05490 (WP_013048461.1, 169 aa)
- RsmG, 16S rRNA G527 N7-methylase RsmG (COG0357; EC 2.1.1.170): AMICO_RS09425 (WP_013049228.1, 229 aa)
- RmsH, 16S rRNA C1402 N4-methylase RsmH (COG0275; EC 2.1.1.199): AMICO_RS04135 (WP_013048210.1, 300 aa)
- RsmI, 16S rRNA C1402 (ribose-2'-O) methylase RsmI (COG0313; EC 2.1.1.198): AMICO_RS03090 (WP_013048015.1, 276 aa)
- RimM, 16S rRNA maturation factor RimM (COG0806): AMICO_RS02765 (WP_013047956.1, 176 aa)
- RsuA, 16S rRNA U516 or 23S rRNA U2605 pseudouridylate synthase RsuA (COG1187; EC 5.4.99.19): AMICO_RS05575 (WP_013048477.1, 240 aa)
- YbeY, 16S rRNA maturation RNase YbeY (COG0319): AMICO_RS03800 (WP_013048153.1, 178 aa)
Not found in this genome: RsmC (COG2813), RsmE (COG1385), IMP4 (COG2136), Nop10 (COG2260), Tsr3 (COG2042), GAR1 (COG3277), RlmE (COG0293)
